Organism: Veillonella atypica ACS-049-V-Sch6
Category: Metabolite Pathway / Metabolic
Propagated by homology from SMP0000785

Summary
Biotin (vitamin H or vitamin B7) is the essential cofactor of biotin-dependent carboxylases, such as pyruvate carboxylase and acetyl-CoA carboxylase. In E. coli and many organisms, pimelate thioester is derived from malonyl-ACP. The pathway starts with a malonyl-[acp] interacting with S-adenosylmethionine through a biotin synthesis protein BioC resulting in an S-adenosylhomocysteine and a malonyl-[acp] methyl ester. The latter compound is then involved in the synthesis of a 3-ketoglutaryl-[acp] methyl ester through a 3-oxoacyl-[acyl-carrier-protein] synthase. The compound 3-ketoglutaryl-[acp] methyl ester is reduced by a NADPH-mediated 3-oxoacyl-[acyl-carrier-protein] reductase resulting in a 3R-hydroxyglutaryl-[acp] methyl ester. It is then dehydrated through a (3R)-hydroxymyristoyl-[acp] dehydratase producing an enoylglutaryl-[acp] methyl ester. enoylglutaryl-[acp] methyl ester is then reduced through an NADPH mediated enoyl-acp-reductase [NADH] resulting in a glutaryl-[acp] methyl ester. Continuing, glutaryl-[acp] methyl ester interacts with a malonyl-[acp] through a 3-oxoacyl-[acp] synthase 2 resulting in a 3-ketopimeloyl [acp] methyl ester then is further reduced through an NADPH 3-oxoacyl [acp] reductase producing a 3-hydroxypimeloyl-[acp] methyl ester and then dehydrated by (3R)-hydroxymyristoyl-[acp] dehydratase to produce an enoylpimeloyl-[acp] methyl ester. The product is then reduced by an NADPH-dependent enoyl-[acp]reductase resulting in a pimeloyl-[acp] methyl ester. Reacting with water through a carboxylesterase, pimeloyl-[acp] methyl ester is converted into a pimeloyl-[acp] and a methanol. The pimeloyl-acp reacts with L-alanine through an 8-amino-7-oxononanoate synthase resulting in 8-amino-7-oxononanoate which in turn reacts with S-adenosylmethionine through a 7,8-diaminonanoate transaminase resulting in an S-adenosyl-4-methylthio-2-oxobutanoate and 7,8-diaminononanoate. The latter compound is then dephosphorylated through a dethiobiotin synthetase resulting in a dethiobiotin. This compound interacts with a sulfurated[sulfur carrier), a hydrogen ion, and an S-adenosylmethionine through a biotin synthase to produce biotin and releasing L-methionine and a 5-deoxyadenosine. Finally, biotin is then metabolized by a bifunctional protein resulting in pyrophosphate and biotinyl-5-AMP which in turn reacts with the same protein (bifunctional protein birA resulting in a biotin carboxyl carrying protein. This product then enters fatty acid biosynthesis.

Proteins
Bifunctional ligase/repressor BirA; Methyltransferase; 3-oxoacyl-[acyl-carrier-protein] reductase; 3-hydroxyacyl-[acyl-carrier-protein] dehydratase FabZ; 3-oxoacyl-[acyl-carrier-protein] synthase 2; Adenosylmethionine-8-amino-7-oxononanoate aminotransferase; ATP-dependent dethiobiotin synthetase BioD; Biotin synthase

Genes in the diagram
birA, fabG, fabZ

Compounds and other labels in the diagram
3-Hydroxypimeloyl-[acp] methyl ester ; 3-Ketoglutaryl-[acp] methyl ester ; 3-Ketopimeloyl-[acp] methyl ester; 5'-Deoxyadenosine; 7,8-Diaminononanoate; 8-amino-7-oxononanoic acid; a 3R-hydroxyglutaryl-[acp] methyl ester; Adenosine diphosphate; Adenosine monophosphate; Adenosine triphosphate; a holo-[acyl-carrier protein]; a malonyl-[acp]; a malonyl-[acp] methyl ester; an enoylpimeloyl-[acp] methyl ester; a pimeloyl-[acp]; a pimeloyl-[acp] methyl ester; Apo-[carboxylase]; a sulfurated [sulfur carrier]; Biotin; Biotin-Carboxyl Carrying Protein; Biotinyl-5'-AMP; Carbon dioxide; Dethiobiotin; diphosphate; Enoylglutaryl-[acp] methyl ester ; Fatty acid; Glutaryl-[acp] methyl ester ; Hydrogen Ion; L-Alanine; L-Methionine; Methanol; NADP; NADPH; Phosphate; S-Adenosyl-4-methylthio-2-oxobutanoate; S-Adenosylhomocysteine; S-Adenosylmethionine; Water

Reactions among these elements
1. 3-Ketopimeloyl-[acp] methyl ester + NADPH + Hydrogen Ion => NADP + 3-Hydroxypimeloyl-[acp] methyl ester ; catalysed by 3-oxoacyl-[acyl-carrier-protein] reductase
2. 3-Ketoglutaryl-[acp] methyl ester  + NADPH + Hydrogen Ion => NADP + a 3R-hydroxyglutaryl-[acp] methyl ester; catalysed by 3-oxoacyl-[acyl-carrier-protein] reductase
3. Dethiobiotin + 2 S-Adenosylmethionine + 2 Hydrogen Ion + a sulfurated [sulfur carrier] => Biotin + 2 L-Methionine + 2 5'-Deoxyadenosine; catalysed by biotin synthase

Pathway: Biotin Metabolism (SMP0643995)